trans-lycopene biosynthesis II (oxygenic phototrophs and green sulfur bacteria)

Organism: Chlamydomonas reinhardtii
Source: ChlamyCyc 9.0 (computationally predicted pathway/genome database)

Steps:
1. 2 geranylgeranyl diphosphate => prephytoene diphosphate + diphosphate (EC 2.5.1.32; 2.5.1.32-RXN)
   enzyme: phytoene synthase, encoded by g1866.t1; evidence: computational, experimental, PMID 15579683
   enzyme: Cre03.g194300, encoded by Cre03.g194300; evidence: computational
   enzyme: Cre02.g095092, encoded by Cre02.g095092; evidence: computational
2. prephytoene diphosphate => 15-cis-phytoene + diphosphate (EC 2.5.1.32; RXNARA-8002)
   enzyme: phytoene synthase, encoded by g1866.t1; evidence: computational, experimental, PMID 15579683
   enzyme: Cre03.g194300, encoded by Cre03.g194300; evidence: computational
   enzyme: Cre02.g095092, encoded by Cre02.g095092; evidence: computational
3. 15-cis-phytoene + a plastoquinone => 15,9'-di-cis-phytofluene + a plastoquinol (RXN-12243)
   enzyme: 15-cis-phytoene desaturase, encoded by Cre12.g509650; evidence: author statement, PMID 15579683
   enzyme: 15-cis-phytoene desaturase, encoded by Cre13.g587500, Cre12.g560900; evidence: computational
4. 15,9'-di-cis-phytofluene + a plastoquinone => 9,15,9'-tri-cis-ζ-carotene + a plastoquinol (RXN-12244)
   enzyme: 15-cis-phytoene desaturase, encoded by Cre12.g509650; evidence: author statement, PMID 15579683
   enzyme: 15-cis-phytoene desaturase, encoded by Cre12.g560900, Cre13.g587500; evidence: computational
5. 9,15,9'-tri-cis-ζ-carotene <=> 9,9'-di-cis-ζ-carotene (EC 5.2.1.12; RXN-11354; spontaneous)
   enzyme: ζ-carotene isomerase, encoded by Cre19.g750247; evidence: computational
6. 9,9'-di-cis-ζ-carotene + an electron-transfer quinone => 7,9,9'-cis-neurosporene + an electron-transfer quinol (RXN-11356)
   enzyme: 9,9'-di-cis-ζ-carotene desaturase, encoded by Cre07.g314150; evidence: author statement
   enzyme: 9,9'-di-cis-ζ-carotene desaturase, encoded by Cre07.g314150; evidence: computational
7. 7,9,9'-cis-neurosporene + an electron-transfer quinone => prolycopene + an electron-transfer quinol (RXN-11357)
   enzyme: 9,9′-dicis-ζ-carotene desaturase, encoded by Cre07.g314150; evidence: author statement
   enzyme: 9,9′-dicis-ζ-carotene desaturase, encoded by Cre07.g314150; evidence: computational
8. prolycopene => all-trans-lycopene (EC 5.2.1.13; RXN-8042)
   enzyme: prolycopene isomerase, encoded by Cre16.g651923, Cre16.g674950, Cre09.g407200; evidence: computational
   enzyme: prolycopene isomerase, encoded by CRTISO (CHLREDRAFT_196597); evidence: curator inference, PMID 15568974, 12399171, 19409111. Note: In vascular plants and cyanobacteria, the concerted action of PDS and ZDS results in the formation of 7,7',9,9'-tetra-cis-lycopene (prolycopene), which must be isomerized to all-trans lycopene before it can be cyclized by lycopene cyclases [PMID 12399171]. The gene encoding the enzyme responsible for this isomerization (CRTISO) has been cloned from L. esculentum [PMID 11884678] and A. thaliana [PMID 11884677]. CRTISO has significant similarity to bacterial phytoene desaturases (CrtI), which catalyze all necessary steps for the direct formation of trans-lycopene from phytoene. [PMID 15568974]

Genes (12): g1866.t1, Cre03.g194300, Cre02.g095092, Cre12.g509650, Cre13.g587500, Cre12.g560900, Cre19.g750247, Cre07.g314150, Cre16.g651923, CHLRE_16g651923v5, Cre16.g674950, Cre09.g407200

Identifier: PWY-6475
Pathway class: Lycopene Biosynthesis
Linked pathways: geranylgeranyl diphosphate -> geranylgeranyl diphosphate biosynthesis
Evidence: computational

Summary:
Supporting evidence for this pathway in Chlamydomonas reinhardtii: This pathway is on the list of Common Viridiplantae Pathways (CVP) generated for the COMET project, which includes pathways that are thought to be present in all or most Viridiplantae species including algae. All UPP pathways are automatically imported into databases regardless of Pathologic predictions.

Summary from MetaCyc:

General Background

All-trans-lycopene is a bright red carotenoid pigment and phytochemical found in many photosynthetic organisms, as well as some non-photosynthetic organisms. Its name is derived from the name of the tomato plant, Solanum lycopersicum, in which it is found in large amounts. All-trans-lycopene is an important intermediate in the biosynthesis of many carotenoids, which are responsible for pigmentation, photosynthesis, and photo-protection in plants, algae, and other organisms.

The first committed step of carotenoid biosynthesis is the formation of 15-cis-phytoene. Two molecules of geranylgeranyl diphosphate (GGPP) are condensed to give prephytoene diphosphate, followed by rearrangement of the cyclopropylcarbinyl intermediate to 15-cis-phytoene. This conversion is catalyzed by EC 2.5.1.32.

Different strategies exist among different organisms for the conversion of 15-cis-phytoene to all-trans-lycopene. In fungi and most non-oxygenic bacteria the pathway proceeds via exclusively all-trans isomers (see trans-lycopene biosynthesis I). In oxygenic phototrophs such as plants, algae and cyanobacteria, as well as green sulfur bacteria, the pathway proceeeds via different cis isomers, and the final conversion to all-trans occurs at the very end of the pathway, where prolycopene is converted to all-trans-lycopene (this pathway).

It should be noted that exceptions do occur - for example, the cyanobacterium Gloeobacter violaceus utilizes the bacterial pathway [PMID 15811329].

About This Pathway

In oxygenic phototrophs such as plants, algae and cyanobacteria, as well as in green sulfur bacteria, 15-cis-phytoene undergoes a series of four desaturation reactions leading to the formation of all-trans-lycopene via 9,15,9'-tri-cis-ζ-carotene, 9,9'-di-cis-ζ-carotene and prolycopene. To catalyze this transofrmation, plants and cyanobacteria require two phylogenetically related desaturases [EC 1.3.5.5 (PDS, crtP) and EC 1.3.5.6 (ZDS, crtQ)] and two isomerases [EC 5.2.1.12 (Z-ISO) and EC 5.2.1.13 (CRTISO, crtH)].

The first desaturase, 15-cis-phytoene desaturase (AT4G14210), removes two hydrogens and introduces trans double bonds at 11 and 11', along with a cis bond at the 9 and 9' double bond positions, producing 9,15,9'-tri-cis-ζ-carotene which is isomerized at the 15-cis double bond to 9,9'-di-cis-ζ-carotene by ζ-carotene isomerase (AT1G10830). The isomerization can occur spontaneously in light, but not in the dark.

The second desaturase, ζ-carotene desaturase (AT3G04870), removes two hydrogens from 9,9'-di-cis-ζ-carotene, introducing cis double bonds at the 7 and 7' positions, leading to formation of conjugated cis double bonds at 7,9 and 7', 9'. Finally, the second isomerase, carotene isomerase (G-9408), isomerizes the cis double bonds at 7,9 and 7', 9', producing all-trans-lycopene [PMID 18948076, 20335404]. The accumulation of prolycopene in tangerine tomato mutants [PMID 15557094], as well as the biochemical activities tested for CRTISO and ZDS support the existence of this branch of the pathway [PMID 15557094, 18948076].

It should also be noted that there is no evidence for a Z-ISO gene in the genome of green sulfur bacteria. It is possible that this reaction occurs in these organisms strictly by photoisomerization [PMID 20335404].

Plants use oxidized plastoquinones as electron acceptors in the desaturation sequence.
